EMBL GEMs Agromyces flavus CPCC 202695: Lipopolysaccharide Biosynthesis / Recycling
Organism: Agromyces flavus CPCC 202695
4 reactions.
The model file names no subsystems; reactions are grouped by the subsystem or pathway that their identifiers have in BiGG, VMH, KEGG or MetaCyc, so a group may be only a fragment of its pathway.

reaction | equation | compartment | EC | gene rule | PMID
Galactosyltransferase LPS O antigen biosynthesis | Undecaprenyl phosphate + UDPgalactose => UMP + Undecaprenyl-diphosphate-galactose | cytosol | - | - | -
Rhamnosyl transferase LPS O antigen biosynthesis | DTDP-L-rhamnose + Undecaprenyl-diphosphate-galactose => DTDP + H+ + Undecaprenyl-diphosphate-galactose-rhamnose | cytosol | - | - | -
Mannosyl transferase LPS O antigen biosynthesis | GDP-D-mannose + Undecaprenyl-diphosphate-galactose-rhamnose => GDP + H+ + Undecaprenyl-diphosphate-galactose-rhamnose-mannose | cytosol | - | - | -
Abequosyl transferase LPS O antigen biosynthesis | Undecaprenyl-diphosphate-galactose-rhamnose-mannose + CDP-abequose => CDP + H+ + Undecaprenyl diphosphate galactose-rhamnose-mannose-abequose | cytosol | - | - | -